A KEGG organism pathway
Organism: Tsukamurella tyrosinosolvens (Prokaryotes > Bacteria > Actinomycetota > Tsukamurella)
Genes are placed on KEGG's reference pathway by orthology. The organism may not use every step.

Reactions:
* UDP-glucose => UDP-glucuronate. UDP-glucose + H2O + 2 NAD+ <=> UDP-glucuronate + 2 NADH + 2 H+ (R00286, EC 1.1.1.22). Catalysed by UDPglucose 6-dehydrogenase: ASU32_17010.
* L-Galactose => L-Galactono-1,4-lactone. L-Galactose + NAD+ <=> L-Galactono-1,4-lactone + NADH + H+ (R07675, EC 1.1.1.122). Catalysed by D-threo-aldose 1-dehydrogenase: ASU32_03980.
* D-Glucuronolactone <=> D-Glucarate. D-Glucuronolactone + NAD+ + 2 H2O <=> D-Glucarate + NADH + H+ (R02957, EC 1.2.1.3). Catalysed by aldehyde dehydrogenase (NAD+): ASU32_19285, ASU32_21110.
* 5-Dehydro-4-deoxy-D-glucarate <=> 2,5-Dioxopentanoate. 5-Dehydro-4-deoxy-D-glucarate <=> 2,5-Dioxopentanoate + H2O + CO2 (R02279, EC 4.2.1.41). Catalysed by 5-dehydro-4-deoxyglucarate dehydratase: ASU32_19245.
* 2,5-Dioxopentanoate <=> 2-Oxoglutarate. 2,5-Dioxopentanoate + NADP+ + H2O <=> 2-Oxoglutarate + NADPH + H+ (R00264, EC 1.2.1.26, 1.2.1.3). Catalysed by aldehyde dehydrogenase (NAD+): ASU32_19285, ASU32_21110; 2,5-dioxopentanoate dehydrogenase: ASU32_19240.

Compounds on the reference map, across all species:
Pyruvate; 2-Oxoglutarate; UDP-glucose; Ascorbate; GDP-mannose; myo-Inositol; UDP-glucuronate; D-Glucuronate; D-Arabinose; D-Xylulose 5-phosphate; L-Arabinose; D-Galacturonate; 2,5-Dioxopentanoate; L-Arabinonate; D-Tagaturonate; UDP-D-galacturonate; 3-Dehydro-L-gulonate; D-Arabinono-1,4-lactone; 5-Dehydro-4-deoxy-D-glucarate; 2-Dehydro-3-deoxy-L-arabinonate; L-Gulonate; D-Glucarate; D-Arabinonate; D-Galactarate; L-Gulono-1,4-lactone; Monodehydroascorbate; L-Ribulose 5-phosphate; L-Arabinono-1,4-lactone; L-Galactono-1,4-lactone; 2-Hydroxy-3-oxopropanoate; Threonate; L-Galactose; GDP-L-galactose; D-Glucuronolactone; beta-D-Glucuronoside; 3-Dehydro-L-threonate; L-xylo-Hexulonolactone; L-Xylulose 5-phosphate; 2-Dehydro-3-deoxy-D-xylonate; 2-Dehydro-3-deoxy-D-glucarate; 1-Phospho-alpha-D-galacturonate; (4R,5S)-4,5,6-Trihydroxy-2,3-dioxohexanoate; D-Glucuronate 1-phosphate; L-Xylonate; L-Lyxonate; Dehydroascorbate; Dehydro-D-arabinono-1,4-lactone; 3-Dehydro-L-gulonate 6-phosphate; L-Gulose; L-Gulose 1-phosphate; GDP-L-gulose; beta-L-Galactose 1-phosphate; L-Galactonate; L-Ascorbate 6-phosphate; D-Galactaro-1,5-lactone; D-Galactaro-1,4-lactone; L-Galactono-1,5-lactone

This pathway is Ascorbate and aldarate metabolism - Tsukamurella tyrosinosolvens.
KEGG pathway tsm00053
Class: Metabolism > Carbohydrate metabolism

Related pathways:
* Citrate cycle (TCA cycle); Pentose and glucuronate interconversions; Fructose and mannose metabolism; Amino sugar and nucleotide sugar metabolism; Glyoxylate and dicarboxylate metabolism
